A KEGG organism pathway
Organism: Acinetobacter chenhuanii (Prokaryotes > Bacteria > other Gammaproteobacteria > Acinetobacter)
Projected from a reference pathway through KEGG orthologs, so not all of it need apply to this organism.
Only part of this genome's gene assignments is listed here.

Reaction sequence 1
(1) L-Serine <=> O-Acetyl-L-serine. L-Serine + Acetyl-CoA <=> O-Acetyl-L-serine + CoA (R00586, EC 2.3.1.30). Catalysed by serine O-acetyltransferase: cysE (ABLB96_13155), epsC (ABLB96_13430).
(2) O-Acetyl-L-serine + Hydrogen sulfide => L-Cysteine. O-Acetyl-L-serine + Hydrogen sulfide <=> L-Cysteine + Acetate (R00897, EC 2.5.1.47). Catalysed by cysteine synthase: cysK (ABLB96_03620).

Reaction sequence 2 (genes listed for only part of it)
(1) L-Methionine => S-Adenosyl-L-methionine. Orthophosphate + Diphosphate + S-Adenosyl-L-methionine <=> ATP + L-Methionine + H2O (R00177, EC 2.5.1.6). Catalysed by S-adenosylmethionine synthetase: metK (ABLB96_12835).
(2) S-Adenosyl-L-methionine => S-Adenosyl-L-homocysteine. Reaction R04858.
(3) S-Adenosyl-L-homocysteine => L-Homocysteine. S-Adenosyl-L-homocysteine + H2O <=> Adenosine + L-Homocysteine (R00192, EC 3.13.2.1). Catalysed by adenosylhomocysteinase: ahcY (ABLB96_15310).
(4) L-Serine + L-Homocysteine => L-Cystathionine. Reaction R01290.

Further reactions
* L-Aspartate => 4-Phospho-L-aspartate. ATP + L-Aspartate <=> ADP + 4-Phospho-L-aspartate (R00480, EC 2.7.2.4). Catalysed by aspartate kinase: ABLB96_08350.
* 4-Phospho-L-aspartate => L-Aspartate 4-semialdehyde. L-Aspartate 4-semialdehyde + Orthophosphate + NADP+ <=> 4-Phospho-L-aspartate + NADPH + H+ (R02291, EC 1.2.1.11). Catalysed by aspartate-semialdehyde dehydrogenase: asd (ABLB96_04855).
* (S)-2-Aminobutanoate => gamma-L-Glutamyl-L-2-aminobutyrate. ATP + L-Glutamate + (S)-2-Aminobutanoate <=> ADP + Orthophosphate + gamma-L-Glutamyl-L-2-aminobutyrate (R10993, EC 6.3.2.2). Catalysed by glutamate---cysteine ligase: gshA (ABLB96_02045).
* O-Phospho-L-serine <=> 3-Phosphonooxypyruvate. O-Phospho-L-serine + 2-Oxoglutarate <=> 3-Phosphonooxypyruvate + L-Glutamate (R04173, EC 2.6.1.52). Catalysed by phosphoserine aminotransferase: serC (ABLB96_16405).
* O-Phospho-L-serine => L-Cysteine. O-Phospho-L-serine + Hydrogen sulfide <=> L-Cysteine + Orthophosphate (R07274, EC 2.5.1.47). Catalysed by cysteine synthase: cysK.
* O-Acetyl-L-serine => S-Sulfo-L-cysteine. O-Acetyl-L-serine + Thiosulfate <=> S-Sulfo-L-cysteine + Acetate (R03132, EC 2.5.1.144). Catalysed by S-sulfo-L-cysteine synthase (O-acetyl-L-serine-dependent): cysM (ABLB96_05605).

Name of this pathway: Cysteine and methionine metabolism - Acinetobacter chenhuanii
KEGG pathway achu00270
Class: Metabolism > Amino acid metabolism

Modules complete in this genome
* Cysteine biosynthesis, serine => cysteine (M00021)
